Organism: Photobacterium jeanii. Proteins placed by automatic annotation (unreviewed entries).

Sub-pathway: chorismate from D-erythrose 4-phosphate and phosphoenolpyruvate
Step 1 of 7: 3-deoxy-7-phosphoheptulonate synthase (EC 2.5.1.54). Genes: A3K86_21205 (A0A178K2C8), A3K86_08015 (A0A178KJH6), A3K86_03720 (A0A178KL96)
  D-erythrose 4-phosphate + phosphoenolpyruvate + H2O = 7-phospho-2-dehydro-3-deoxy-D-arabino-heptonate + phosphate [RHEA:14717]
Step 2 of 7: 3-dehydroquinate synthase (EC 4.2.3.4). Genes: aroB (A3K86_09010, A0A178KKG4)
  7-phospho-2-dehydro-3-deoxy-D-arabino-heptonate = 3-dehydroquinate + phosphate [RHEA:21968]
Step 3 of 7: 3-dehydroquinate dehydratase (EC 4.2.1.10). Genes: aroQ (A3K86_09585, A0A178KH85)
  3-dehydroquinate = 3-dehydroshikimate + H2O [RHEA:21096]
Step 4 of 7: shikimate dehydrogenase (NADP(+)) (EC 1.1.1.25). Genes: aroE (A3K86_17045, A0A178K6B8)
  shikimate + NADP(+) = 3-dehydroshikimate + NADPH + H(+) [RHEA:17737]
Step 5 of 7: shikimate kinase (EC 2.7.1.71). Genes: aroK (A3K86_09005, A0A178KIJ9)
  shikimate + ATP = 3-phosphoshikimate + ADP + H(+) [RHEA:13121]
Step 6 of 7: 3-phosphoshikimate 1-carboxyvinyltransferase (EC 2.5.1.19). Genes: aroA (A3K86_05260, A0A178KMT5)
  3-phosphoshikimate + phosphoenolpyruvate = 5-O-(1-carboxyvinyl)-3-phosphoshikimate + phosphate [RHEA:21256]
Step 7 of 7: chorismate synthase (EC 4.2.3.5). Genes: aroC (A3K86_13110, A0A178KA28)
  5-O-(1-carboxyvinyl)-3-phosphoshikimate = chorismate + phosphate [RHEA:21020]

Pathway: chorismate biosynthesis (metabolic intermediate biosynthesis) in Photobacterium jeanii.
